Organism: Pseudomonas thivervalensis. Proteins placed by automatic annotation (unreviewed entries).

Sub-pathway: succinate from succinyl-CoA (ligase route)
Step 1 of 1: succinate--CoA ligase (ADP-forming) (EC 6.2.1.5); succinate--CoA ligase (GDP-forming) (EC 6.2.1.4). Genes: sucD (CEQ51_20545, A0A176NSC9), sucC (CEQ51_20550, A0A176NSJ5)
  succinate + ATP + CoA = succinyl-CoA + ADP + phosphate [RHEA:17661]
  GTP + succinate + CoA = succinyl-CoA + GDP + phosphate [RHEA:22120]

Sub-pathway: fumarate from succinate (eukaryal route)
Step 1 of 1: succinate dehydrogenase (EC 1.3.5.1). Genes: CEQ51_20575 (A0A176NSK0)
  a quinone + succinate = fumarate + a quinol [RHEA:40523]

Sub-pathway: (S)-malate from fumarate
Step 1 of 1: fumarate hydratase (EC 4.2.1.2). Genes: fumC (CEQ51_11540, A0A2Z4ZBV5), aspA (CEQ51_15755, A0A2Z4ZW29)
  (S)-malate = fumarate + H2O [RHEA:12460]

Sub-pathway: oxaloacetate from (S)-malate (quinone route)
Step 1 of 1: malate dehydrogenase (quinone) (EC 1.1.5.4). Genes: mqo (CEQ51_06555, A0A176NEX6), mqo (CEQ51_23750, A0A2Z4ZID5)
  (S)-malate + a quinone = a quinol + oxaloacetate [RHEA:46012]

Sub-pathway: isocitrate from oxaloacetate
Step 1 of 2: citrate synthase (unknown stereospecificity) (EC 2.3.3.16); citrate (Si)-synthase (EC 2.3.3.1). Genes: gltA (CEQ51_20590, A0A176NSD4)
  oxaloacetate + acetyl-CoA + H2O = citrate + CoA + H(+) [RHEA:16845]
Step 1 of 2: citrate synthase (unknown stereospecificity) (EC 2.3.3.16); citrate (Si)-synthase (EC 2.3.3.1); 2-methylcitrate synthase (EC 2.3.3.5). Genes: CEQ51_19585 (A0A176NRW7)
  oxaloacetate + acetyl-CoA + H2O = citrate + CoA + H(+) [RHEA:16845]
  propanoyl-CoA + oxaloacetate + H2O = (2S,3S)-2-methylcitrate + CoA + H(+) [RHEA:23780]
Step 2 of 2: aconitate hydratase (EC 4.2.1.3). Genes: acnA (CEQ51_10465, A0A2Z4ZAA1)
  citrate = D-threo-isocitrate [RHEA:10336]
Step 2 of 2: aconitate hydratase (EC 4.2.1.3); 2-methylisocitrate dehydratase (EC 4.2.1.99). Genes: acnB (CEQ51_02535, A0A2Z4ZNY2)
  citrate = D-threo-isocitrate [RHEA:10336]
  (2S,3R)-3-hydroxybutane-1,2,3-tricarboxylate = 2-methyl-cis-aconitate + H2O [RHEA:17941]

Not placed at a step:
Other members. Genes: sdhD (CEQ51_20580, A0A176NS89)

Pathway: tricarboxylic acid cycle (carbohydrate metabolism) in Pseudomonas thivervalensis.
